Glutathione biosynthesis in Aphis glycines

Class: Sulfur metabolism. Proteins placed by automatic annotation (unreviewed entries).

Sub-pathway: glutathione from L-cysteine and L-glutamate
Step 1 of 2: glutamate--cysteine ligase (EC 6.3.2.2). Genes: AGLY_013642 (A0A6G0T6X2)
  L-cysteine + L-glutamate + ATP = gamma-L-glutamyl-L-cysteine + ADP + phosphate + H(+) [RHEA:13285]
Step 2 of 2: glutathione synthase (EC 6.3.2.3). Genes: AGLY_006674 (A0A6G0TU21)
  gamma-L-glutamyl-L-cysteine + glycine + ATP = glutathione + ADP + phosphate + H(+) [RHEA:13557]
  gamma-L-glutamyl-(2S)-2-aminobutanoate + glycine + ATP = ophthalmate + ADP + phosphate + H(+) [RHEA:72075]

Not placed at a step:
Other members. Genes: AGLY_003014 (A0A6G0U2D5)
